Glycogen metabolism in Trichuris trichiura

Class: Glycan biosynthesis. Proteins placed by automatic annotation (unreviewed entries).

Other members. Genes: TTRE_0000274001 (A0A077Z722), TTRE_0000447001 (A0A077ZC79), TTRE_0000693401 (A0A077ZE27), TTRE_0000728101 (A0A077ZEX7), TTRE_0000728201 (A0A077ZH06)
